Nucleotide salvage pathway in Psychrobacter glaciei
Subsystem of Psychrobacter_glaciei_S31_bc26_testmultiplegenomes (TheMEMOLab/SalmonMicrobialGenomeAtlas_SMGA), a genome-scale metabolic model of Psychrobacter glaciei. It holds 4 reactions and 3 genes.

- Adenine + 5-Phospho-alpha-D-ribose 1-diphosphate => AMP + Diphosphate in the cytosol. Adenine Phosphoribosyltransferase (EC 2.4.2.7, 2.4.2.8), encoded by Psychrobacter_glaciei_S31_bc26__testmultiplegenomes.RAST.CDS.1474.
- Guanine + 5-Phospho-alpha-D-ribose 1-diphosphate => GMP + Diphosphate in the cytosol. Guanine Phosphoribosyltransferase (EC 2.4.2.22, 2.4.2.7, 2.4.2.8), encoded by Psychrobacter_glaciei_S31_bc26__testmultiplegenomes.RAST.CDS.1312.
- Hypoxanthine + 5-Phospho-alpha-D-ribose 1-diphosphate => IMP + Diphosphate in the cytosol. Hypoxanthine Phosphoribosyltransferase (Hypoxanthine) (EC 2.4.2.8), encoded by Psychrobacter_glaciei_S31_bc26__testmultiplegenomes.RAST.CDS.1312.
- 5-Phospho-alpha-D-ribose 1-diphosphate + uracil => Diphosphate + UMP in the cytosol. uracil phosphoribosyltransferase (EC 2.4.2.9), encoded by Psychrobacter_glaciei_S31_bc26__testmultiplegenomes.RAST.CDS.109.